MapMan bin: Coenzyme metabolism > FMN/FAD biosynthesis > FAD pyrophosphatase
Species: Erigeron canadensis
Database: MapMan bin assignment (PLAZA 5.0)
Identifier: 7.10.12
Parent bin: Coenzyme metabolism > FMN/FAD biosynthesis

Genes assigned to this bin (1):
- ECA248G2266
